UMP biosynthesis via salvage pathway in Psychroflexus gondwanensis ACAM 44

Class: Pyrimidine metabolism. Proteins placed by automatic annotation (unreviewed entries).

Sub-pathway: UMP from uridine
Step 1 of 1: uridine/cytidine kinase (EC 2.7.1.48). Genes: pgond44_07025 (N1WWS9)
  uridine + ATP = UMP + ADP + H(+) [RHEA:16825]
  cytidine + ATP = CMP + ADP + H(+) [RHEA:24674]
